Target: Ms4a13
Organism: Rattus norvegicus (translated from human by orthology)
Evidence: text mining, prediction, high-throughput screens or automatic expansion of pathway diagrams; not curated as such by hand
Identifier: D3ZVW8

Text-mined or predicted regulation:
1. Transcription factors without a cited paper, each regulates transcription of Ms4a13: Egr1, Tp53 [PAZAR, DoRothEA confidence D]